CTP biosynthesis via de novo pathway in Lyngbya aestuarii BL J

Class: Pyrimidine metabolism. Proteins placed by automatic annotation (unreviewed entries).

Sub-pathway: UDP from UMP (UMPK route)
Step 1 of 1: UMP kinase (EC 2.7.4.22). Genes: pyrH (M595_0803, U7QMN8)
  UMP + ATP = UDP + ADP [RHEA:24400]

Sub-pathway: CTP from UDP
Step 2 of 2: CTP synthase (glutamine hydrolyzing) (EC 6.3.4.2). Genes: pyrG (M595_5727, U7QC53)
  UTP + L-glutamine + ATP + H2O = CTP + L-glutamate + ADP + phosphate + 2 H(+) [RHEA:26426]
  UTP + NH4(+) + ATP = CTP + ADP + phosphate + 2 H(+) [RHEA:16597]
  L-glutamine + H2O = L-glutamate + NH4(+) [RHEA:15889]
